Organism: Pseudidiomarina gelatinasegens. Proteins placed by automatic annotation (unreviewed entries).

Sub-pathway: ppGpp from GDP
Step 1 of 1: guanosine-3',5'-bis(diphosphate) 3'-diphosphatase (EC 3.1.7.2). Genes: EGC76_09555 (A0A443YYG4)
  guanosine 3',5'-bis(diphosphate) + H2O = GDP + diphosphate + H(+) [RHEA:14253]

Pathway: ppGpp biosynthesis (purine metabolism) in Pseudidiomarina gelatinasegens.
